Organism: Silvanigrella aquatica. Proteins placed by automatic annotation (unreviewed entries).

Sub-pathway: CDP-diacylglycerol from sn-glycerol 3-phosphate
Step 1 of 3: glycerol-3-phosphate 1-O-acyltransferase (EC 2.3.1.15). Genes: AXG55_04165 (A0A1L4CYX0)
  sn-glycerol 3-phosphate + an acyl-CoA = a 1-acyl-sn-glycero-3-phosphate + CoA [RHEA:15325]
Step 2 of 3: 1-acylglycerol-3-phosphate O-acyltransferase (EC 2.3.1.51). Genes: AXG55_02275 (A0A1L4CXY1), AXG55_06640 (A0A1L4D4H8)
  a 1-acyl-sn-glycero-3-phosphate + an acyl-CoA = a 1,2-diacyl-sn-glycero-3-phosphate + CoA [RHEA:19709]
Step 3 of 3: phosphatidate cytidylyltransferase (EC 2.7.7.41). Genes: AXG55_04320 (A0A1L4CYZ6)
  a 1,2-diacyl-sn-glycero-3-phosphate + CTP + H(+) = a CDP-1,2-diacyl-sn-glycerol + diphosphate [RHEA:16229]

Pathway: CDP-diacylglycerol biosynthesis (phospholipid metabolism) in Silvanigrella aquatica.
